Heparin biosynthesis in Cimex lectularius

Class: Glycan metabolism. Proteins placed by automatic annotation (unreviewed entries).

Member: heparosan-N-sulfate-glucuronate 5-epimerase (EC 5.1.3.17). Genes: LOC106670169 (A0A8I6S411)
  [heparosan-N-sulfate](n) = [heparan-N-sulfate](n) [RHEA:20197]
Other members. Genes: LOC106662809 (A0A8I6RF49)
